Fatty acid beta-oxidation in Pseudoroseomonas cervicalis ATCC 49957

Class: Lipid metabolism. Proteins placed by automatic annotation (unreviewed entries).

Member: 3-hydroxyacyl-CoA dehydrogenase (EC 1.1.1.35). Genes: ehhadh (HMPREF0731_1772, D5RL11)
  a (3S)-3-hydroxyacyl-CoA + NAD(+) = a 3-oxoacyl-CoA + NADH + H(+) [RHEA:22432]
